# Tyrosine Biosynthesis (PW327529)

Organism: Burkholderia cepacia GG4
Category: Metabolic
Propagated by homology from PW000806

## Proteins
Bifunctional chorismate mutase/prephenate dehydratase; Aminotransferase

## Genes in the diagram
GEM_2477

## Compounds and other labels in the diagram
2-iminoacetate; 4-Hydroxyphenylpyruvic acid; 5'-Deoxyadenosine; Carbon dioxide; Chorismate; Hydrogen Ion; L-Glutamic acid; L-Methionine; L-Tyrosine; NAD; NADH; NADP; NADPH; O-Phosphotyrosine; Oxoglutaric acid; p-Cresol; Phosphate; Prephenate; S-Adenosylmethionine; Water

## Description
Tyrosine is one of the amino acid used in protein synthesis. The tyrosine biosynthesis pathways is connected with the chorismate biosynthesis pathway. Chorismate biosynthesis produce the chorismate, which can further be converted to prephenate by T-protein. Combined with cofactor, NAD, prephenate has been further converted to 4-Hydroxyphenylpyruvic acid by T-protein with generated NADH and carbon dioxide. Tyrosine aminotransferase catalyzes 4-Hydroxyphenylpyruvic acid to tyrosine, and also converts glutamic acid to oxoglutaric acid. Tyrosine will be further catalyzed into various molecules such as 2-iminoacetate, p-Cresol, 5'Deoxyadenosine and L-Methionine; or it will be exported from cell via the lysine exporter.